GMP biosynthesis in Martinezella jaguaris

Class: Purine metabolism. Proteins placed by automatic annotation (unreviewed entries).

Sub-pathway: GMP from XMP (L-Gln route)
Step 1 of 1: GMP synthase (glutamine-hydrolyzing) (EC 6.3.5.2). Genes: guaA (CCGE525_02350, A0A387FSJ2)
  XMP + L-glutamine + ATP + H2O = GMP + L-glutamate + AMP + diphosphate + 2 H(+) [RHEA:11680]
